Fatty acid biosynthesis in Limosilactobacillus rudii

Class: Lipid metabolism. Proteins placed by automatic annotation (unreviewed entries).

Member: beta-ketoacyl-[acyl-carrier-protein] synthase III (EC 2.3.1.180). Genes: fabH (H5S09_09915, A0A7W3YP04)
  malonyl-[ACP] + acetyl-CoA + H(+) = 3-oxobutanoyl-[ACP] + CO2 + CoA [RHEA:12080]
Member: 3-oxoacyl-[acyl-carrier-protein] reductase (EC 1.1.1.100). Genes: fabG (H5S09_09930, A0A7W3YNK2)
  a (3R)-hydroxyacyl-[ACP] + NADP(+) = a 3-oxoacyl-[ACP] + NADPH + H(+) [RHEA:17397]
Member: beta-ketoacyl-[acyl-carrier-protein] synthase I (EC 2.3.1.41); beta-ketoacyl-[acyl-carrier-protein] synthase II (EC 2.3.1.179). Genes: fabF (H5S09_09935, A0A7W3UMF4)
  a fatty acyl-[ACP] + malonyl-[ACP] + H(+) = a 3-oxoacyl-[ACP] + holo-[ACP] + CO2 [RHEA:22836]
  (9Z)-hexadecenoyl-[ACP] + malonyl-[ACP] + H(+) = 3-oxo-(11Z)-octadecenoyl-[ACP] + holo-[ACP] + CO2 [RHEA:55040]
Other members. Genes: acpP (H5S09_01810, A0A7W3UJE0), H5S09_09940 (A0A7W3UNK2), acpP (H5S09_09920, A0A7W3YP70)
